# Aminobenzoate degradation - Candidatus Desulfovibrio trichonymphae
KEGG pathway dtr00627
Organism: Candidatus Desulfovibrio trichonymphae (Prokaryotes > Bacteria > Thermodesulfobacteriota > Desulfovibrio)
Derived from the reference map by orthology, which does not show that the pathway is active here.
Class: Metabolism > Xenobiotics biodegradation and metabolism

## Reactions
Phenol => 4-Hydroxybenzoate. 4-Hydroxybenzoate <=> Phenol + CO2 (R01238, EC 4.1.1.61). Catalysed by flavin prenyltransferase: ubiX (RSDT_0422).
Gallate => 1,2,3-Trihydroxybenzene. Gallate <=> 1,2,3-Trihydroxybenzene + CO2 (R03247, EC 4.1.1.59). Catalysed by gallate decarboxylase subunit D: RSDT_0434.
